L-proline degradation into L-glutamate in Zopfia rhizophila CBS 207.26

Class: Amino-acid degradation. Proteins placed by automatic annotation (unreviewed entries).

Sub-pathway: L-glutamate from L-proline
Step 2 of 2: L-glutamate gamma-semialdehyde dehydrogenase (EC 1.2.1.88). Genes: K469DRAFT_723476 (A0A6A6EEM7), K469DRAFT_745170 (A0A6A6EU96)
  L-glutamate 5-semialdehyde + NAD(+) + H2O = L-glutamate + NADH + 2 H(+) [RHEA:30235]
